L-alanine degradation via dehydrogenase pathway in Halolactibacillus alkaliphilus

Class: Amino-acid degradation. Proteins placed by automatic annotation (unreviewed entries).

Sub-pathway: NH(3) and pyruvate from L-alanine
Step 1 of 1: alanine dehydrogenase (EC 1.4.1.1). Genes: HAL01_01370 (A0A511WYK9)
  L-alanine + NAD(+) + H2O = pyruvate + NH4(+) + NADH + H(+) [RHEA:18405]

Not placed at a step:
Member: proton-translocating NAD(P)(+) transhydrogenase (EC 7.1.1.1). Genes: pntA (HAL01_00160, A0A511WZ62)
  NAD(+) + NADPH + H(+)(in) = NADH + NADP(+) + H(+)(out) [RHEA:47992]
